(S)-allantoin degradation in Rhizobium grahamii CCGE 502

Class: Nitrogen metabolism. Proteins placed by automatic annotation (unreviewed entries).

Member: ureidoglycolate lyase (EC 4.3.2.3). Genes: allA (RGCCGE502_13989, S3HGW4), allA (RGCCGE502_19025, S3IC04)
  (S)-ureidoglycolate = urea + glyoxylate [RHEA:11304]
